Organism: Cryptosporidium andersoni. Proteins placed by automatic annotation (unreviewed entries).

Other members. Genes: cand_023140 (A0A1J4MU58)

Pathway: AMP biosynthesis via salvage pathway (purine metabolism) in Cryptosporidium andersoni.
